Pectin degradation in Flavihumibacter petaseus NBRC 106054

Class: Glycan metabolism. Proteins placed by automatic annotation (unreviewed entries).

Sub-pathway: 2-dehydro-3-deoxy-D-gluconate from pectin
Step 4 of 5: 5-dehydro-4-deoxy-D-glucuronate isomerase (EC 5.3.1.17). Genes: kduI (FPE01S_04_00340, A0A0E9N514)
  5-dehydro-4-deoxy-D-glucuronate = 3-deoxy-D-glycero-2,5-hexodiulosonate [RHEA:23896]
